Trehalose biosynthesis in Drosophila willistoni

Class: Glycan biosynthesis. Proteins placed by automatic annotation (unreviewed entries).

Member: trehalose-phosphatase (EC 3.1.3.12). Genes: Dwil\GK24304 (Dwil_GK24304, B4MZV6), Dwil\GK24303 (Dwil_GK24303, B4MZV7)
  alpha,alpha-trehalose 6-phosphate + H2O = alpha,alpha-trehalose + phosphate [RHEA:23420]
